Organism: Oropetium thomaeum
Source: MapMan bin assignment (PLAZA 5.0)

Genes assigned to this bin (218):
Ot_Chr10_g16925, Ot_Chr1_g21202, Ot_Un124_gn40042, Ot_Chr10_g24047, Ot_Chr3_g17841, Ot_Chr5_gn36355, Ot_Chr7_gn38103, Ot_Chr10_g17017, Ot_Chr4_g08301, Ot_Chr7_gn37609, Ot_Un138_gn40197, Ot_Chr4_gn34830, Ot_Chr2_g16223, Ot_Chr6_gn37334, Ot_Chr10_gn30303, Ot_Chr7_gn38384, Ot_Chr9_gn39591, Ot_Chr1_gn31138, Ot_Chr10_g16962, Ot_Chr3_gn33945, Ot_Chr3_gn34049, Ot_Chr3_g07063, Ot_Chr3_g25764, Ot_Un49_g23963, Ot_Chr4_gn35519,
Ot_Chr4_g07606, Ot_Chr4_g00537, Ot_Chr4_gn35469, Ot_Chr6_gn37504, Ot_Chr1_g09338, Ot_Chr2_g05565, Ot_Chr4_g08277, Ot_Chr4_g08380, Ot_Chr3_g09656, Ot_Chr5_g03618, Ot_Chr3_gn33688, Ot_Chr3_gn34380, Ot_Chr1_g02503, Ot_Chr4_gn35838, Ot_Chr10_g26464, Ot_Chr6_g08994, Ot_Chr9_g25970, Ot_Chr4_gn35741, Ot_Chr1_g19257, Ot_Un145_g27133, Ot_Chr4_g08260, Ot_Chr4_gn35393, Ot_Chr3_gn34458, Ot_Chr5_g04969, Ot_Chr3_g07065,
Ot_Chr1_gn32001, Ot_Chr3_g11493, Ot_Chr7_g09549, Ot_Chr7_g26420, Ot_Chr3_g11492, Ot_Chr2_gn32082, Ot_Chr2_g15722, Ot_Chr1_gn31192, Ot_Un119_gn40026, Ot_Chr1_gn31573, Ot_Chr1_g25836, Ot_Chr5_g05254, Ot_Chr1_gn30751, Ot_Chr3_g11491, Ot_Un147_gn40232, Ot_Chr3_gn34025, Ot_Chr2_g05882, Ot_Chr4_gn35478, Ot_Chr2_g05866, Ot_Chr2_g17438, Ot_Chr4_g00719, Ot_Chr3_g23962, Ot_Chr4_g08413, Ot_Chr4_gn35120, Ot_Chr4_g21274,
Ot_Chr3_g06998, Ot_Chr3_gn34121, Ot_Chr1_g18355, Ot_Chr2_gn32726, Ot_Chr6_g25657, Ot_Chr7_gn37543, Ot_Chr3_g11743, Ot_Chr4_gn34816, Ot_Chr2_gn32165, Ot_Chr3_g22254, Ot_Chr6_gn36821, Ot_Chr7_gn38281, Ot_Chr5_gn36281, Ot_Chr3_gn34785, Ot_Un1_g16475, Ot_Chr2_g05740, Ot_Chr3_g12996, Ot_Chr2_g05867, Ot_Chr3_g06928, Ot_Chr5_g04970, Ot_Chr2_gn32369, Ot_Chr3_gn34024, Ot_Chr5_g15450, Ot_Chr7_g13301, Ot_Un79_gn41114,
Ot_Chr6_gn37142, Ot_Chr2_gn33202, Ot_Chr1_gn30680, Ot_Chr2_g10720, Ot_Chr4_g07975, Ot_Chr8_gn38767, Ot_Chr5_g02966, Ot_Chr2_gn33129, Ot_Chr2_g17685, Ot_Chr1_gn31149, Ot_Chr2_gn33135, Ot_Chr6_gn37101, Ot_Chr2_g06319, Ot_Chr10_gn30016, Ot_Chr4_g08364, Ot_Chr5_g05423, Ot_Chr3_g09985, Ot_Chr10_g21827, Ot_Chr2_g10709, Ot_Chr7_g13200, Ot_Chr6_gn37162, Ot_Chr1_gn31485, Ot_Chr1_gn30953, Ot_Chr3_g25054, Ot_Chr5_gn36172,
Ot_Chr2_g23509, Ot_Chr10_g28226, Ot_Chr7_g13590, Ot_Chr3_g17943, Ot_Chr2_g06101, Ot_Chr2_gn32052, Ot_Chr3_gn33548, Ot_Chr2_g06035, Ot_Chr5_g04901, Ot_Chr2_gn33512, Ot_Chr4_g25102, Ot_Chr9_g02282, Ot_Chr2_gn32166, Ot_Chr3_g07062, Ot_Chr1_g20910, Ot_Chr1_g20981, Ot_Chr1_gn31575, Ot_Chr9_gn39947, Ot_Chr7_g16540, Ot_Chr2_g05694, Ot_Chr2_g10697, Ot_Chr3_gn34006, Ot_Chr1_g20221, Ot_Chr1_g04324, Ot_Chr10_gn30420,
Ot_Chr2_gn32850, Ot_Chr4_g01025, Ot_Chr10_gn30026, Ot_Chr2_g10834, Ot_Chr5_g03296, Ot_Chr4_g08261, Ot_Chr3_gn34052, Ot_Chr1_g20206, Ot_Chr1_g18979, Ot_Chr1_g21205, Ot_Chr3_gn34382, Ot_Chr5_g04009, Ot_Chr10_gn30014, Ot_Un124_gn40039, Ot_Chr3_gn34509, Ot_Chr5_g05220, Ot_Chr10_gn30219, Ot_Un118_gn40016, Ot_Chr3_g06944, Ot_Chr6_g23813, Ot_Chr6_gn36819, Ot_Chr4_gn35073, Ot_Chr7_gn38483, Ot_Chr3_gn33690, Ot_Chr7_gn37599,
Ot_Chr3_g12748, Ot_Chr6_gn37163, Ot_Chr10_g26475, Ot_Chr2_gn32280, Ot_Chr5_g27860, Ot_Chr2_g05593, Ot_Chr9_g14784, Ot_Chr3_g27859, Ot_Chr1_g02688, Ot_Chr3_g23958, Ot_Chr7_g16615, Ot_Chr3_g09842, Ot_Chr2_g15689, Ot_Chr2_g22092, Ot_Chr1_gn31295, Ot_Chr3_g07067, Ot_Chr10_gn30010, Ot_Chr3_g17847, Ot_Chr1_gn30618, Ot_Chr6_gn37169, Ot_Chr4_g07524, Ot_Chr1_g14245, Ot_Chr1_gn30653, Ot_Chr1_g21178, Ot_Chr6_gn37072,
Ot_Chr4_gn35361, Ot_Chr3_g06948, Ot_Chr1_gn30748, Ot_Chr5_gn36173, Ot_Chr3_g19500, Ot_Chr3_g06929, Ot_Chr3_gn33901, Ot_Chr10_g18242, Ot_Chr3_gn34381, Ot_Chr2_g10957, Ot_Un159_gn40269, Ot_Chr2_gn33527, Ot_Chr2_gn32676, Ot_Chr6_g08897, Ot_Chr3_g06940, Ot_Un135_g27006, Ot_Chr1_g11239, Ot_Chr1_gn30628

MapMan bin: Enzyme classification > EC_2 transferases > EC_2.7 transferase transferring phosphorus-containing group
Identifier: 50.2.7
Parent bin: Enzyme classification > EC_2 transferases
